One subsystem of EMBL GEMs Thermoanaerobacterium thermosaccharolyticum DSM 571, a genome-scale metabolic model of Thermoanaerobacterium thermosaccharolyticum DSM 571: 6 reactions and 6 genes.
The model file names no subsystems; reactions are grouped by the subsystem or pathway that their identifiers have in BiGG, VMH, KEGG or MetaCyc, so a group may be only a fragment of its pathway.

- Citrate ⇌ Isocitrate in the cytosol. Aconitase (EC 4.2.1.3), encoded by TTHE_RS11120 [WP_013298668_1].
- Cis-Aconitate + H2O ⇌ Isocitrate in the cytosol. Aconitase (half-reaction B, Isocitrate hydro-lyase) (EC 4.2.1.3), encoded by TTHE_RS11120 [WP_013298668_1].
- Isocitrate + Nicotinamide adenine dinucleotide phosphate ⇌ 2-Oxoglutarate + CO2 + Nicotinamide adenine dinucleotide phosphate - reduced in the cytosol. Isocitrate dehydrogenase (NADP) (EC 1.1.1.42), encoded by TTHE_RS11200 [WP_013298684_1].
- Citrate ⇌ Cis-Aconitate + H2O in the cytosol. Aconitase (half-reaction A, Citrate hydro-lyase) (EC 4.2.1.3), encoded by TTHE_RS11120 [WP_013298668_1].
- Fumarate + H2O ⇌ L-Malate in the cytosol. Fumarase (EC 4.2.1.2), encoded by TTHE_RS00385 [WP_013296637_1] and TTHE_RS00390 [WP_013296638_1].
- L-Malate + Nicotinamide adenine dinucleotide ⇌ H+ + Nicotinamide adenine dinucleotide - reduced + Oxaloacetate in the cytosol. Malate dehydrogenase (EC 1.1.1.37), encoded by TTHE_RS12000 [WP_013298834_1] or cas3 [WP_013299107_1].

Subsystem: Citric Acid Cycle